L-histidine biosynthesis in Caryophanon tenue

Class: Amino-acid biosynthesis. Proteins placed by automatic annotation (unreviewed entries).

Sub-pathway: L-histidine from 5-phospho-alpha-D-ribose 1-diphosphate
Step 1 of 9: ATP phosphoribosyltransferase (EC 2.4.2.17). Genes: hisG (A6M13_11265, A0A1C0YJ48)
  1-(5-phospho-beta-D-ribosyl)-ATP + diphosphate = 5-phospho-alpha-D-ribose 1-diphosphate + ATP [RHEA:18473]
Step 3 of 9: phosphoribosyl-AMP cyclohydrolase (EC 3.5.4.19); phosphoribosyl-ATP diphosphatase (EC 3.6.1.31). Genes: hisI (A6M13_11240, A0A1C0YJ47)
  1-(5-phospho-beta-D-ribosyl)-5'-AMP + H2O = 1-(5-phospho-beta-D-ribosyl)-5-[(5-phospho-beta-D-ribosylamino)methylideneamino]imidazole-4-carboxamide [RHEA:20049]
  1-(5-phospho-beta-D-ribosyl)-ATP + H2O = 1-(5-phospho-beta-D-ribosyl)-5'-AMP + diphosphate + H(+) [RHEA:22828]
Step 5 of 9: imidazole glycerol-phosphate synthase (EC 4.3.2.10). Genes: hisF (A6M13_11245, A0A1C0YJ44)
  5-[(5-phospho-1-deoxy-D-ribulos-1-ylimino)methylamino]-1-(5-phospho-beta-D-ribosyl)imidazole-4-carboxamide + L-glutamine = D-erythro-1-(imidazol-4-yl)glycerol 3-phosphate + 5-amino-1-(5-phospho-beta-D-ribosyl)imidazole-4-carboxamide + L-glutamate + H(+) [RHEA:24793]
Step 5 of 9: imidazole glycerol-phosphate synthase (EC 4.3.2.10); glutaminase (EC 3.5.1.2). Genes: hisH (A6M13_11250, A0A1C0YJE5)
  5-[(5-phospho-1-deoxy-D-ribulos-1-ylimino)methylamino]-1-(5-phospho-beta-D-ribosyl)imidazole-4-carboxamide + L-glutamine = D-erythro-1-(imidazol-4-yl)glycerol 3-phosphate + 5-amino-1-(5-phospho-beta-D-ribosyl)imidazole-4-carboxamide + L-glutamate + H(+) [RHEA:24793]
  L-glutamine + H2O = L-glutamate + NH4(+) [RHEA:15889]
Step 6 of 9: imidazoleglycerol-phosphate dehydratase (EC 4.2.1.19). Genes: hisB (A6M13_11255, A0A1C0YJ51)
  D-erythro-1-(imidazol-4-yl)glycerol 3-phosphate = 3-(imidazol-4-yl)-2-oxopropyl phosphate + H2O [RHEA:11040]
Step 7 of 9: histidinol-phosphate transaminase (EC 2.6.1.9). Genes: hisC (A6M13_07620, A0A1C0Y577)
  L-histidinol phosphate + 2-oxoglutarate = 3-(imidazol-4-yl)-2-oxopropyl phosphate + L-glutamate [RHEA:23744]
Step 8 of 9: histidinol-phosphatase (EC 3.1.3.15). Genes: A6M13_00335 (A0A1C0YMB6)
  L-histidinol phosphate + H2O = L-histidinol + phosphate [RHEA:14465]
Step 9 of 9: histidinol dehydrogenase (EC 1.1.1.23). Genes: hisD (A6M13_11260, A0A1C0YJ81)
  L-histidinol + 2 NAD(+) + H2O = L-histidine + 2 NADH + 3 H(+) [RHEA:20641]

Not placed at a step:
Other members. Genes: hisZ (A6M13_11270, A0A1C0YJ72)
